A KEGG organism pathway
Organism: Streptomyces genisteinicus (Prokaryotes > Bacteria > Actinomycetota > Streptomyces)
The steps and any description are KEGG's general ones. This genome's genes are matched to them by orthology.

[Reactions]
* Dolichyl phosphate D-mannose + [Protein]-L-serine => (Man)1 (Ser/Thr)1. Dolichyl phosphate D-mannose + [Protein]-L-serine <=> Dolichyl phosphate + G13027 (R07620, EC 2.4.1.109). Catalysed by dolichyl-phosphate-mannose-protein mannosyltransferase: IAG43_12850.

The pathway described above: Mannose type O-glycan biosynthesis - Streptomyces genisteinicus
KEGG pathway sgj00515
Class: Metabolism > Glycan biosynthesis and metabolism
